Coenzyme A biosynthesis in Gallionella capsiferriformans ES-2

Class: Cofactor biosynthesis. Proteins placed by automatic annotation (unreviewed entries).

Sub-pathway: CoA from (R)-pantothenate
Step 1 of 5: pantothenate kinase (EC 2.7.1.33). Genes: coaX (Galf_0589, D9SCU3)
  (R)-pantothenate + ATP = (R)-4'-phosphopantothenate + ADP + H(+) [RHEA:16373]
Step 3 of 5: phosphopantothenoylcysteine decarboxylase (EC 4.1.1.36); phosphopantothenate--cysteine ligase (CTP) (EC 6.3.2.5). Genes: coaBC (Galf_2302, D9SJB8)
  N-[(R)-4-phosphopantothenoyl]-L-cysteine + H(+) = (R)-4'-phosphopantetheine + CO2 [RHEA:16793]
  (R)-4'-phosphopantothenate + L-cysteine + CTP = N-[(R)-4-phosphopantothenoyl]-L-cysteine + CMP + diphosphate + H(+) [RHEA:19397]
Step 4 of 5: pantetheine-phosphate adenylyltransferase (EC 2.7.7.3). Genes: coaD (Galf_0465, D9SC44)
  (R)-4'-phosphopantetheine + ATP + H(+) = 3'-dephospho-CoA + diphosphate [RHEA:19801]
Step 5 of 5: dephospho-CoA kinase (EC 2.7.1.24). Genes: coaE (Galf_0291, D9SJ60)
  3'-dephospho-CoA + ATP = ADP + CoA + H(+) [RHEA:18245]
